Glycerolipid metabolism - Brumicola nitratireducens
KEGG pathway gni00561
Organism: Brumicola nitratireducens (Prokaryotes > Bacteria > other Gammaproteobacteria > Brumicola)
Genes are placed on KEGG's reference pathway by orthology. The organism may not use every step.
Class: Metabolism > Lipid metabolism

Acylglycerol degradation (module M00098, partly present):
(1) Triacylglycerol => 1,2-Diacyl-sn-glycerol. Triacylglycerol + H2O <=> 1,2-Diacyl-sn-glycerol + Fatty acid (R02250, EC 3.1.1.3). Catalysed by TAG lipase / steryl ester hydrolase / phospholipase A2 / LPA acyltransferase: GNIT_1292.
(2) 1,2-Diacyl-sn-glycerol => 1-Acylglycerol. 1,2-Diacyl-sn-glycerol + H2O <=> 1-Acylglycerol + Fatty acid (R02687, EC 3.1.1.3). Catalysed by TAG lipase / steryl ester hydrolase / phospholipase A2 / LPA acyltransferase: GNIT_1292.
(3) 1-Acylglycerol => Glycerol. Reaction R01351. No gene is listed for this step.

Further reactions:
  sn-Glycerol 3-phosphate => 1-Acyl-sn-glycerol 3-phosphate. sn-Glycerol 3-phosphate + Acyl-CoA <=> 1-Acyl-sn-glycerol 3-phosphate + CoA (R00851, EC 2.3.1.15). Catalysed by glycerol-3-phosphate O-acyltransferase: plsB (GNIT_3573).
  1-Acyl-sn-glycerol 3-phosphate => Phosphatidate. Phosphatidate + CoA <=> 1-Acyl-sn-glycerol 3-phosphate + Acyl-CoA (R02241, EC 2.3.1.51). Catalysed by 1-acyl-sn-glycerol-3-phosphate acyltransferase: plsC (GNIT_0863); TAG lipase / steryl ester hydrolase / phospholipase A2 / LPA acyltransferase: GNIT_1292.
  1,2-Diacyl-sn-glycerol => Triacylglycerol. Triacylglycerol + CoA <=> 1,2-Diacyl-sn-glycerol + Acyl-CoA (R02251, EC 2.3.1.20). Catalysed by wax synthase / diacylglycerol O-acyltransferase: GNIT_1288.
  Glycerol => sn-Glycerol 3-phosphate. ATP + Glycerol <=> ADP + sn-Glycerol 3-phosphate (R00847, EC 2.7.1.30). Catalysed by glycerol kinase: glpK (GNIT_1358).
  Acyl phosphate + sn-Glycerol 3-phosphate => 1-Acyl-sn-glycerol 3-phosphate. Acyl phosphate + sn-Glycerol 3-phosphate <=> 1-Acyl-sn-glycerol 3-phosphate + Orthophosphate (R12241, EC 2.3.1.275). Catalysed by acyl phosphate:glycerol-3-phosphate acyltransferase: plsY (GNIT_2820).
  1,2-Diacyl-sn-glycerol => Phosphatidate. ATP + 1,2-Diacyl-sn-glycerol <=> ADP + Phosphatidate (R02240, EC 2.7.1.107). Catalysed by diacylglycerol kinase (ATP): GNIT_0915, dgkA (GNIT_2624).
  D-Glyceraldehyde <=> D-Glycerate. D-Glyceraldehyde + NAD+ + H2O <=> D-Glycerate + NADH + H+ (R01752, EC 1.2.1.3). Catalysed by aldehyde dehydrogenase (NAD+): GNIT_0627.
  D-Glycerate => 3-Phospho-D-glycerate. ATP + D-Glycerate <=> ADP + 3-Phospho-D-glycerate (R01514, EC 2.7.1.31). Catalysed by D-glycerate 3-kinase: GNIT_1748.
  Glycerol <=> D-Glyceraldehyde. Glycerol + NADP+ <=> D-Glyceraldehyde + NADPH + H+ (R01041, EC 1.1.1.2). Catalysed by alcohol dehydrogenase (NADP+): GNIT_3392.
  Acyl-[acyl-carrier protein] => Acyl phosphate. Acyl-[acyl-carrier protein] + Orthophosphate <=> Acyl phosphate + Acyl-carrier protein (R12240, EC 2.3.1.274). Catalysed by phosphate acyltransferase: plsX (GNIT_1728).
